PpGpp biosynthesis in Sphaerisporangium siamense

Class: Purine metabolism. Proteins placed by automatic annotation (unreviewed entries).

Sub-pathway: ppGpp from GTP
Step 1 of 2: GTP diphosphokinase (EC 2.7.6.5). Genes: BJ982_004841 (A0A7W7GBB6)
  GTP + ATP = guanosine 3'-diphosphate 5'-triphosphate + AMP [RHEA:22088]
